Organism: Mycolicibacterium fluoranthenivorans. Proteins placed by automatic annotation (unreviewed entries).

Member: purine-nucleoside phosphorylase (EC 2.4.2.1). Genes: FHU31_001610 (A0A7X5TXN5)
  a purine 2'-deoxy-D-ribonucleoside + phosphate = a purine nucleobase + 2-deoxy-alpha-D-ribose 1-phosphate [RHEA:36431]

Pathway: purine nucleoside salvage (purine metabolism) in Mycolicibacterium fluoranthenivorans.
